Organism: Homo sapiens

Predicted complexes listed under this subunit:
- [this subunit], BCAS2, LINS1 [hu.MAP3]
- [this subunit], LINS1 [hu.MAP2, hu.MAP3]
- [this subunit], C1orf52, LINS1, YJU2 [hu.MAP3]
- [this subunit], ZDBF2, PRPF19, KNSTRN [hu.MAP2]
- [this subunit], AQR, BCAS2, SLU7, DHX8, RAB43, C1orf52, CCDC12, CACTIN, ZNF830, GPATCH1, WDR83, CRNKL1, DHX35, XAB2, ISY1, PPIE [hu.MAP]

Subunit: PLRG1